A KEGG organism pathway
Organism: Maricaulis maris (Prokaryotes > Bacteria > Alphaproteobacteria > Maricaulis)
Genes are placed on KEGG's reference pathway by orthology. The organism may not use every step.
Only part of this genome's gene assignments is listed here.

## Genes
* Mmar10_0185: ubiquinol-cytochrome c reductase, iron-sulfur subunit [K00411; EC 7.1.1.8]
* Mmar10_0736: ubiquinol-cytochrome c reductase, iron-sulfur subunit [K00411; EC 7.1.1.8]
* Mmar10_0377: Ornithine decarboxylase [K01581; EC 4.1.1.17]

This pathway is Efferocytosis - Maricaulis maris.
KEGG pathway mmr04148
Class: Cellular Processes > Transport and catabolism
